Protoporphyrin-IX biosynthesis in Paracoccus laeviglucosivorans

Class: Porphyrin-containing compound metabolism. Proteins placed by automatic annotation (unreviewed entries).

Sub-pathway: 5-aminolevulinate from glycine
Step 1 of 1: 5-aminolevulinate synthase (EC 2.3.1.37). Genes: SAMN06265221_103296 (A0A521C0B0)
  succinyl-CoA + glycine + H(+) = 5-aminolevulinate + CO2 + CoA [RHEA:12921]

Sub-pathway: coproporphyrinogen-III from 5-aminolevulinate
Step 1 of 4: porphobilinogen synthase (EC 4.2.1.24). Genes: SAMN06265221_105198 (A0A521CW40)
  2 5-aminolevulinate = porphobilinogen + 2 H2O + H(+) [RHEA:24064]
Step 2 of 4: hydroxymethylbilane synthase (EC 2.5.1.61). Genes: hemC (SAMN06265221_104179, A0A521CEB5)
  4 porphobilinogen + H2O = hydroxymethylbilane + 4 NH4(+) [RHEA:13185]
Step 4 of 4: uroporphyrinogen decarboxylase (EC 4.1.1.37). Genes: hemE (SAMN06265221_104180, A0A521CCI7)
  uroporphyrinogen III + 4 H(+) = coproporphyrinogen III + 4 CO2 [RHEA:19865]

Sub-pathway: protoporphyrin-IX from protoporphyrinogen-IX
Step 1 of 1. Genes: SAMN06265221_12348 (A0A521FI37)
  protoporphyrinogen IX + 3 A = protoporphyrin IX + 3 AH2 [RHEA:62000]
